# Taurine and hypotaurine metabolism - Chondromyces crocatus
KEGG pathway ccro00430
Organism: Chondromyces crocatus (Prokaryotes > Bacteria > Myxococcota > Chondromyces)
Genes are placed on KEGG's reference pathway by orthology. The organism may not use every step.
Class: Metabolism > Metabolism of other amino acids

Reactions
Taurine => 5-L-Glutamyl-taurine. (5-L-Glutamyl)-peptide + Taurine <=> Peptide + 5-L-Glutamyl-taurine (R01687, EC 2.3.2.2). Catalysed by gamma-glutamyltranspeptidase / glutathione hydrolase: CMC5_006130, CMC5_059540, CMC5_081990.
L-Alanine <=> Pyruvate. L-Alanine + NAD+ + H2O <=> Pyruvate + Ammonia + NADH + H+ (R00396, EC 1.4.1.1). Catalysed by alanine dehydrogenase: ald (CMC5_005270); alanine dehydrogenase: ald (CMC5_013280).
